One subsystem of Hypericibacter-adhaerens (paromita98/RECONSTRUCTION-OF-GENOME-SCALE-METABOLIC-MODEL), a genome-scale metabolic model of Hypericibacter adhaerens: 5 reactions and 4 genes.

1. 2-(2-(R)-Hydroxypropylthio)ethanesulfonate dehydrogenase, EC 1.1.1.268
   NAD + 2-(R)-Hydroxypropyl-CoM ⇌ H+ + NADH + 2-Oxopropyl-CoM  (cytosol)
   Genes: NZ_CP042582_1_5345487_5344747

2. 2-(2-(S)-Hydroxypropylthio)ethanesulfonate dehydrogenase, EC 1.1.1.269
   NAD + 2-(S)-Hydroxypropyl-CoM ⇌ H+ + NADH + 2-Oxopropyl-CoM  (cytosol)
   Genes: NZ_CP042582_1_5344704_5343931

3. (R)-2-hydroxypropyl-CoM:2-mercaptoethanesulfonate lyase (epoxyalkane-ring-forming), EC 4.4.1.23
   2-(R)-Hydroxypropyl-CoM ⇌ CoM + (R)-1,2-Epoxypropane  (cytosol)
   Genes: NZ_CP042582_1_5348534_5347410

4. 2-mercaptoethanesulfonate,acetoacetate:NADP+ oxidoreductase (decarboxylating), EC 1.8.1.5
   NADP + Acetoacetate + CoM → CO2 + NADPH + 2-Oxopropyl-CoM  (cytosol)
   Genes: NZ_CP042582_1_5347046_5345487

5. (S)-2-hydroxypropyl-CoM:2-mercaptoethanesulfonate lyase (epoxyalkane-ring-forming), EC 4.4.1.23
   2-(S)-Hydroxypropyl-CoM ⇌ CoM + (S)-1,2-Epoxypropane  (cytosol)
   Genes: NZ_CP042582_1_5348534_5347410

Subsystem: propene degradation